# Chromatin organisation > organelle machinery > plastid nucleoid-associated activities

Organism: Marchantia polymorpha
Source: MapMan bin assignment (PLAZA 5.0)

Chromatin organisation > organelle machinery > plastid nucleoid-associated activities > regulatory protein (TCP34) (1):
Mapoly0037s0067

Identifier: 12.6.2
Parent bin: Chromatin organisation > organelle machinery
Child terms with annotated genes: Chromatin organisation > organelle machinery > plastid nucleoid-associated activities > regulatory protein (TCP34) (1)
